Organism: Balaenoptera physalus. Proteins placed by automatic annotation (unreviewed entries).

Sub-pathway: phosphatidylglycerol from CDP-diacylglycerol
Step 1 of 2: CDP-diacylglycerol--glycerol-3-phosphate 1-phosphatidyltransferase (EC 2.7.8.5). Genes: E2I00_002255 (A0A643CH80)
  a CDP-1,2-diacyl-sn-glycerol + sn-glycerol 3-phosphate = a 1,2-diacyl-sn-glycero-3-phospho-(1'-sn-glycero-3'-phosphate) + CMP + H(+) [RHEA:12593]

Pathway: phosphatidylglycerol biosynthesis (phospholipid metabolism) in Balaenoptera physalus.
